NAD(+) biosynthesis in Parasphaerochaeta coccoides DSM 17374

Class: Cofactor biosynthesis. Proteins placed by automatic annotation (unreviewed entries).

Sub-pathway: nicotinate D-ribonucleotide from nicotinate
Step 1 of 1: nicotinate phosphoribosyltransferase (EC 6.3.4.21). Genes: Spico_0916 (F4GIK6)
  5-phospho-alpha-D-ribose 1-diphosphate + nicotinate + ATP + H2O = nicotinate beta-D-ribonucleotide + ADP + phosphate + diphosphate [RHEA:36163]

Sub-pathway: deamido-NAD(+) from nicotinate D-ribonucleotide
Step 1 of 1: nicotinate-nucleotide adenylyltransferase (EC 2.7.7.18). Genes: nadD (Spico_1000, F4GJF8)
  nicotinate beta-D-ribonucleotide + ATP + H(+) = deamido-NAD(+) + diphosphate [RHEA:22860]

Sub-pathway: NAD(+) from deamido-NAD(+) (L-Gln route)
Step 1 of 1: NAD(+) synthase (glutamine-hydrolyzing) (EC 6.3.5.1). Genes: nadE (Spico_1349, F4GHG6)
  deamido-NAD(+) + L-glutamine + ATP + H2O = L-glutamate + AMP + diphosphate + NAD(+) + H(+) [RHEA:24384]
